Organism: Manihot esculenta
Source: MapMan bin assignment (MapMan store resource 540)

Component MED25 (1):
LOC110600417

Component MED26 (2):
LOC110621214, LOC110621932

Component MED34 (1):
- LOC110605202 (ATP-dependent DNA helicase Q-like 2)

MapMan bin: RNA biosynthesis > RNA polymerase II-dependent transcription > transcription co-activation > MEDIATOR complex > other components
Identifier: 15.3.4.4.5
Parent bin: RNA biosynthesis > RNA polymerase II-dependent transcription > transcription co-activation > MEDIATOR complex
Child terms with annotated genes: RNA biosynthesis > RNA polymerase II-dependent transcription > transcription co-activation > MEDIATOR complex > other components > component MED25 (1); RNA biosynthesis > RNA polymerase II-dependent transcription > transcription co-activation > MEDIATOR complex > other components > component MED26 (2); RNA biosynthesis > RNA polymerase II-dependent transcription > transcription co-activation > MEDIATOR complex > other components > component MED34 (1)
